Protein biosynthesis > translation elongation > eEF5 poly-P/G elongation factor activity > regulatory eEF5 hypusination
Salvia bowleyana, MapMan bin assignment (PLAZA 5.0)

Identifier: 17.5.3.2
Parent bin: Protein biosynthesis > translation elongation > eEF5 poly-P/G elongation factor activity
Child terms with annotated genes: Protein biosynthesis > translation elongation > eEF5 poly-P/G elongation factor activity > regulatory eEF5 hypusination > deoxyhypusine synthase (1); Protein biosynthesis > translation elongation > eEF5 poly-P/G elongation factor activity > regulatory eEF5 hypusination > deoxyhypusine hydroxylase (1)

Protein biosynthesis > translation elongation > eEF5 poly-P/G elongation factor activity > regulatory eEF5 hypusination > deoxyhypusine synthase (1):
- SalBow6G4427

Protein biosynthesis > translation elongation > eEF5 poly-P/G elongation factor activity > regulatory eEF5 hypusination > deoxyhypusine hydroxylase (1):
- SalBow6G2244
